Organism: Vibrio quintilis. Proteins placed by automatic annotation (unreviewed entries).

Member: dTDP-4-dehydrorhamnose 3,5-epimerase (EC 5.1.3.13). Genes: rmlC (VQ7734_03359, A0A1M7YY30)
  dTDP-4-dehydro-6-deoxy-alpha-D-glucose = dTDP-4-dehydro-beta-L-rhamnose [RHEA:16969]
Member: dTDP-4-dehydrorhamnose reductase (EC 1.1.1.133). Genes: rfbD (VQ7734_03361, A0A1M7YY71)
  dTDP-beta-L-rhamnose + NADP(+) = dTDP-4-dehydro-beta-L-rhamnose + NADPH + H(+) [RHEA:21796]

Pathway: dTDP-L-rhamnose biosynthesis (carbohydrate biosynthesis) in Vibrio quintilis.
